One subsystem of Gut microbiome atlas model msp_0834, a genome-scale metabolic model of unclassified Dialister (metagenomic species pangenome msp_0834): 16 reactions.
The model file names no subsystems; reactions are grouped by the subsystem or pathway that their identifiers have in BiGG, VMH, KEGG or MetaCyc, so a group may be only a fragment of its pathway.

1. UDPglucose 4-epimerase, EC 5.1.3.2
   UDP-glucose <=> UDP-galactose  (cytosol)

2. UDPglucose:alpha-D-galactose-1-phosphate uridylyltransferase, EC 2.7.7.12
   UDP-glucose + D-Galactose 1-phosphate <=> UDP-galactose + Glucose-1-phosphate  (cytosol)

3. Galactosylglycerol galactohydrolase, EC 3.2.1.22
   H2O + Galactosylglycerol => Glycerol + Galactose  (cytosol)

4. 1-alpha-D-Galactosyl-myo-inositol galactohydrolase, EC 3.2.1.22
   H2O + Galactinol => Galactose + L-Inositol  (cytosol)

5. Epimelibiose galactohydrolase, EC 3.2.1.22
   H2O + Epimelibiose => Galactose + D-Mannose  (cytosol)

6. Melibiitol galactohydrolase, EC 3.2.1.22
   H2O + Melibiitol => Galactose + Sorbitol  (cytosol)

7. D-Galactonate hydro-lyase, EC 4.2.1.6
   D-Galactonate => H2O + 2-Dehydro-3-deoxy-D-galactonate  (cytosol)

8. ATP:D-tagatose-6-phosphate 1-phosphotransferase, EC 2.7.1.11, 2.7.1.144, 2.7.1.145, 2.7.1.56
   ATP + D-Tagatose 6-phosphate => ADP + D-Tagatose 1,6-biphosphate  (cytosol)

9. ITP:D-Tagatose 6-phosphate 1-phosphotransferase, EC 2.7.1.11
   ITP + D-Tagatose 6-phosphate <=> IDP + D-Tagatose 1,6-biphosphate  (cytosol)

10. CTP:D-Tagatose 6-phosphate 1-phosphotransferase, EC 2.7.1.11
   CTP + D-Tagatose 6-phosphate => CDP + D-Tagatose 1,6-biphosphate  (cytosol)

11. UTP:D-Tagatose 6-phosphate 1-phosphotransferase, EC 2.7.1.11
   UTP + D-Tagatose 6-phosphate => UDP + D-Tagatose 1,6-biphosphate  (cytosol)

12. a-galactosidase (stachyose), EC 3.2.1.22
   H2O + Stachyose => Galactose + Melitose  (cytosol)

13. Raffinose galactohydrolase, EC 3.2.1.22
   H2O + Melitose => Sucrose + Galactose  (cytosol)

14. rxn03838, EC 3.2.1.22
   H2O + Manninotriose => Galactose + Melibiose  (cytosol)

15. alpha-D-Glucoside glucohydrolase, EC 3.2.1.20, 3.2.1.22
   H2O + Melibiose => D-Glucose + Galactose  (cytosol)

16. Protein-N(pai)-phosphohistidine:sugar N(pai)-phosphotransferase, EC 2.7.1.69
   H+ + LACT + Protein N-pros-phosphohistidine => Lactose-6-phosphate + Protein histidine  (cytosol)

Subsystem: Galactose metabolism